MapMan bin: Phytohormone action > cytokinin > biosynthesis
Species: Marchantia polymorpha
Database: MapMan bin assignment (MapMan store resource 538)
Identifier: 11.4.1
Parent bin: Phytohormone action > cytokinin
Child terms with annotated genes: Phytohormone action > cytokinin > biosynthesis > cytokinin phosphoribohydrolase (LOG) (1)

Phytohormone action > cytokinin > biosynthesis > cytokinin phosphoribohydrolase (LOG) (1):
mapoly0103s0059
